Longevity regulating pathway - Myotis brandtii (Brandt's bat)
KEGG pathway myb04211
Organism: Myotis brandtii (Brandt's bat) (Eukaryotes > Animals > Mammals > Chiroptera)
The steps and any description are KEGG's general ones. This genome's genes are matched to them by orthology.
Class: Organismal Systems > Aging

Regulation of longevity depends on genetic and environmental factors. Caloric restriction (CR), that is limiting food intake, is recognized in mammals as the best characterized and most reproducible strategy for extending lifespan. Four pathways have been implicated in mediating the CR effect. These are the insulin like growth factor (IGF-1)/insulin signaling pathway, the sirtuin pathway, the adenosine monophosphate (AMP) activated protein kinase (AMPK) pathway and the target of rapamycin (TOR) pathway. The collective response of these pathways to CR is believed to promote cellular fitness and ultimately longevity via activation of autophagy, stress defense mechanisms, and survival pathways while attenuating proinflammatory mediators and cellular growth. Furthermore, there is evidence supporting that life span extension can be achieved with pharmacologic agents that mimic the effects of caloric restriction, such as rapamycin, via mTOR signaling blockade, resveratrol, by activating SIRT1 activity, and metformin, which seems to be a robust stimulator of AMPK activity. As an aging suppressor, Klotho is an important molecule in aging processes and its overexpression results in longevity.

Interactions and regulation (reference wiring, genes placed by orthology):
* KL inhibits INSR and IRS1/IRS2/IRS4.
* INSR activates IRS1/IRS2/IRS4.
* IRS1/IRS2/IRS4 activates PIK3CA group (PIK3CA, PIK3CD, PIK3CB, PIK3R1, PIK3R2, PIK3R3).
* PIK3CA group activates Phosphatidylinositol-3,4,5-trisphosphate.
* Phosphatidylinositol-3,4,5-trisphosphate activates AKT1/AKT2/AKT3.
* AKT1/AKT2/AKT3 activates ADCY1 group (ADCY1, ADCY2, ADCY3, ADCY4, ADCY5, ADCY6, ADCY7, ADCY8, ADCY9).
* AKT1/AKT2/AKT3 activates MTOR/RPTOR/AKT1S1 by phosphorylation.
* AKT1/AKT2/AKT3 inhibits the complex of TSC2 + TSC1.
* AKT1/AKT2/AKT3 inhibits FOXO1/FOXO3 by phosphorylation.
* ADCY1 group activates 3',5'-Cyclic AMP.
* 3',5'-Cyclic AMP activates PRKACB/PRKACA.
* PRKACB/PRKACA inhibits FOXO1/FOXO3 by phosphorylation.
* PRKACB/PRKACA induces expression of EHMT1/EHMT2.
* FOXO1/FOXO3 induces expression of SOD2, CAT and ATG5.
* The complex of TSC2 + TSC1 inhibits RHEB.
* RHEB activates MTOR/RPTOR/AKT1S1.
* MTOR/RPTOR/AKT1S1 activates RPS6KB2/RPS6KB1 by phosphorylation.
* MTOR/RPTOR/AKT1S1 inhibits the complex of ULK1 + RB1CC1 + ATG13 + ATG101/102257528 [ATG101] and EIF4EBP1 by phosphorylation.
* EIF4EBP1 inhibits EIF4E1B/EIF4E2/EIF4E.
* 102254396 [INS] activates INSR.
* IGF1 activates IGF1R.
* IGF1R activates HRAS/KRAS/NRAS.
* HRAS/KRAS/NRAS activates PIK3CA group.
* KL inhibits IGF1R.
* Sirolimus activates MTOR/RPTOR/AKT1S1.
* ADIPOQ activates ADIPOR1/ADIPOR2/102253390 [ADIPOR].
* ADIPOR1/ADIPOR2/102253390 [ADIPOR] activates APPL1.
* APPL1 activates Calcium cation.
* Calcium cation activates CAMKK2.
* CAMKK2 activates PRKAA2 group (PRKAA2, PRKAA1, PRKAB1, PRKAB2, PRKAG1, PRKAG2, PRKAG3) and CAMK4 by phosphorylation.
* PRKAA2 group activates the complex of TSC2 + TSC1 by phosphorylation.
* PRKAA2 group activates NAD+.
* PRKAA2 group inhibits MTOR/RPTOR/AKT1S1.
* PRKAA2 group activates FOXO1/FOXO3.
* NAD+ activates SIRT1.
* SIRT1 activates PPARGC1A and FOXO1/FOXO3.
* SIRT1 inhibits BAX, TP53, NFKB1/RELA and PPARG.
* CAMK4 indirectly induces expression of PPARGC1A.
* Metformin indirectly activates PRKAA2 group.
* Metformin indirectly inhibits MTOR/RPTOR/AKT1S1.
* AMP indirectly activates STK11.
* STK11 activates PRKAA2 group by phosphorylation.
* TP53 induces expression of SESN3/SESN1/SESN2.
* SESN3/SESN1/SESN2 activates PRKAA2 group.
* Resveratrol indirectly activates SIRT1.

Genes:
* PIK3CA (102239669): phosphatidylinositol-4,5-bisphosphate 3-kinase catalytic subunit alpha [K00922; EC 2.7.1.153]
* PIK3CD (102252921): phosphatidylinositol-4,5-bisphosphate 3-kinase catalytic subunit delta [K00922; EC 2.7.1.153]
* PIK3CB (102260487): phosphatidylinositol-4,5-bisphosphate 3-kinase catalytic subunit beta [K00922; EC 2.7.1.153]
* BAX (106723573): BCL2 associated X, apoptosis regulator [K02159]
* NFKB1 (102255251): nuclear factor kappa B subunit 1 [K02580]
* PIK3R1 (102242302): phosphoinositide-3-kinase regulatory subunit 1 [K02649]
* PIK3R2 (102253405): phosphoinositide-3-kinase regulatory subunit 2 [K02649]
* PIK3R3 (102258430): phosphoinositide-3-kinase regulatory subunit 3 [K02649]
* HRAS (102263667): HRas proto-oncogene, GTPase [K02833]
* EIF4E1B (102239076): eukaryotic translation initiation factor 4E family member 1B [K03259]
* EIF4E2 (102242528): eukaryotic translation initiation factor 4E family member 2 [K03259]
* EIF4E (102256842): eukaryotic translation initiation factor 4E [K03259]
* CAT (102248919): catalase [K03781; EC 1.11.1.6]
* PRKACB (102244919): protein kinase cAMP-activated catalytic subunit beta [K04345; EC 2.7.11.11]
* PRKACA (102252927): protein kinase cAMP-activated catalytic subunit alpha [K04345; EC 2.7.11.11]
* ATF4 (102238786): activating transcription factor 4 [K04374]
* ATF2 (102241887): activating transcription factor 2 [K04450]
* TP53 (102244768): tumor protein p53 [K04451]
* AKT1 (102251050): RAC-alpha serine/threonine-protein kinase [K04456; EC 2.7.11.1]
* AKT2 (102254191): AKT serine/threonine kinase 2 [K04456; EC 2.7.11.1]
* AKT3 (102254864): AKT serine/threonine kinase 3 [K04456; EC 2.7.11.1]
* 102254396: insulin [K04526]
* INSR (102252005): insulin receptor [K04527; EC 2.7.10.1]
* SOD2 (102258050): superoxide dismutase 2 [K04564; EC 1.15.1.1]
* RPS6KB2 (102245108): ribosomal protein S6 kinase B2 [K04688; EC 2.7.11.1]
* RPS6KB1 (102253735): ribosomal protein S6 kinase B1 [K04688; EC 2.7.11.1]
* RELA (102263790): RELA proto-oncogene, NF-kB subunit [K04735]
* IGF1R (102253516): insulin like growth factor 1 receptor [K05087; EC 2.7.10.1]
* IGF1 (102252071): insulin like growth factor 1 [K05459]
* CAMK4 (102254489): calcium/calmodulin dependent protein kinase IV [K05869; EC 2.7.11.17]
* CREB1 (102246867): cAMP responsive element binding protein 1 [K05870]
* IRS2 (102249810): insulin receptor substrate 2 [K07187]
* PRKAA2 (102241697): protein kinase AMP-activated catalytic subunit alpha 2 [K07198; EC 2.7.11.31]
* PRKAA1 (102248668): protein kinase AMP-activated catalytic subunit alpha 1 [K07198; EC 2.7.11.31]
* PRKAB1 (102242848): 5'-AMP-activated protein kinase, regulatory beta subunit [K07199]
* PRKAB2 (102250933): 5'-AMP-activated protein kinase, regulatory beta subunit [K07199]
* PRKAG1 (102245261): 5'-AMP-activated protein kinase, regulatory gamma subunit [K07200]
* PRKAG2 (102250591): 5'-AMP-activated protein kinase, regulatory gamma subunit [K07200]
* PRKAG3 (102256066): 5'-AMP-activated protein kinase, regulatory gamma subunit [K07200]
* FOXO1 (102253962): forkhead box O1 [K07201]
* PPARGC1A (102250163): PPARG coactivator 1 alpha [K07202]
* MTOR (102241670): mechanistic target of rapamycin [K07203; EC 2.7.11.1]
* RPTOR (102240594): regulatory associated protein of MTOR complex 1 [K07204]
* EIF4EBP1 (102250463): eukaryotic translation initiation factor 4E binding protein 1 [K07205]
* TSC1 (102245381): tuberous sclerosis 1 [K07206]
* TSC2 (102253389): tuberous sclerosis 2 [K07207]
* RHEB (102257160): Ras homolog enriched in brain [K07208]
* ADIPOQ (102245045): adiponectin [K07296]
* ADIPOR1 (102240320): adiponectin receptor [K07297]
* ADIPOR2 (102241030): adiponectin receptor [K07297]
* 102253390: adiponectin receptor [K07297]
* STK11 (102242649): serine/threonine kinase 11 [K07298; EC 2.7.11.1]
* CAMKK2 (102250560): calcium/calmodulin dependent protein kinase kinase 2 [K07359; EC 2.7.11.17]
* KRAS (102244940): KRAS proto-oncogene, GTPase [K07827]
* NRAS (102247606): neuroblastoma RAS viral oncogene homolog [K07828]
* ADCY1 (102257679): adenylate cyclase 1 [K08041; EC 4.6.1.1]
* ADCY2 (102260356): adenylate cyclase 2 [K08042; EC 4.6.1.1]
* ADCY3 (102261014): adenylate cyclase 3 [K08043; EC 4.6.1.1]
* ADCY4 (102247996): adenylate cyclase 4 [K08044; EC 4.6.1.1]
* ADCY5 (102257731): adenylate cyclase 5 [K08045; EC 4.6.1.1]
* ADCY6 (102248773): adenylate cyclase 6 [K08046; EC 4.6.1.1]
* ADCY7 (102253549): adenylate cyclase 7 [K08047; EC 4.6.1.1]
* ADCY8 (102249345): adenylate cyclase 8 [K08048; EC 4.6.1.1]
* ADCY9 (102248953): adenylate cyclase 9 [K08049; EC 4.6.1.1]
* ATG13 (102250643): autophagy related 13 [K08331]
* ATG5 (102259790): autophagy related 5 [K08339]
* PPARG (102254594): peroxisome proliferator activated receptor gamma [K08530]
* APPL1 (102250837): adaptor protein, phosphotyrosine interacting with PH domain and leucine zipper 1 [K08733]
* CREB5 (102240701): cAMP responsive element binding protein 5 [K09047]
* CREB3 (102241829): cAMP responsive element binding protein 3 [K09048]
* CREB3L1 (102244833): cAMP responsive element binding protein 3 like 1 [K09048]
* CREB3L2 (102245296): cAMP responsive element binding protein 3 like 2 [K09048]
* CREB3L3 (102251355): cAMP responsive element binding protein 3 like 3 [K09048]
* CREB3L4 (102258024): cAMP responsive element binding protein 3 like 4 [K09048]
* ATF6B (102261840): activating transcription factor 6 beta [K09049]
* FOXO3 (102246728): forkhead box O3 [K09408]
* SESN3 (102247295): sestrin 1/3 [K10141]
* SESN1 (102255369): sestrin 1/3 [K10141]
* SIRT1 (102240165): sirtuin 1 [K11411; EC 2.3.1.286]
* EHMT1 (102245485): euchromatic histone lysine methyltransferase 1 [K11420; EC 2.1.1.355]
* EHMT2 (102263672): euchromatic histone lysine methyltransferase 2 [K11420; EC 2.1.1.355]
* KL (102238649): klotho [K14756; EC 3.2.1.31]
* IRS1 (102247525): insulin receptor substrate 1 [K16172]
* AKT1S1 (102243802): AKT1 substrate 1 [K16184]
* IRS4 (102242347): insulin receptor substrate 4 [K17446]
* RB1CC1 (102257294): RB1 inducible coiled-coil 1 [K17589]
* ATG101 (102245231): autophagy related 101 [K19730]
* 102257528: autophagy-related protein 101 [K19730]
* SESN2 (102253520): sestrin 2 [K20394]
* ULK1 (102240341): unc-51 like autophagy activating kinase 1 [K21357; EC 2.7.11.1]
